Pathway: Streptomycin biosynthesis - Brevundimonas sp. AJA228-03
KEGG pathway brea00521
Organism: Brevundimonas sp. AJA228-03 (Prokaryotes > Bacteria > Alphaproteobacteria > Brevundimonas)
The steps and any description are KEGG's general ones. This genome's genes are matched to them by orthology.
Class: Metabolism > Biosynthesis of other secondary metabolites

Streptomycin is an aminocyclitol-aminoglycoside antibiotic produced by Streptomyces griseus. Streptomycin consists of aminocyclitol (streptidine), 6-deoxyhexose (streptose), and N-methyl-L-glucosamine moieties, which are formed by independent biosynthetic pathways. All of the moieties are derived from D-glucose. The streptidine moiety is synthesized via myo-inositol, which is then oxidized at C-1 and transaminated to give scyllo-inosamine. After phosphorylation, the compound is transamidinated by arginine. The same procedure is repeated at the C-3 position. The streptose moiety is made from D-glucose via a dTDP-glucose pathway. The exact biosynthetic route for the N-methyl-L-glucosamine moiety is unknown, though the biosynthetic gene cluster have been proposed.

## dTDP-L-Rha biosynthesis, Glc-1P => dTDP-L-Rha (module M00793, complete in this genome)
1) D-Glucose 1-phosphate => dTDP-glucose. dTTP + D-Glucose 1-phosphate <=> Diphosphate + dTDP-glucose (R02328, EC 2.7.7.24). Catalysed by glucose-1-phosphate thymidylyltransferase: rfbA (HZ989_03925).
2) dTDP-glucose => dTDP-4-oxo-6-deoxy-D-glucose. dTDP-glucose <=> dTDP-4-oxo-6-deoxy-D-glucose + H2O (R06513, EC 4.2.1.46). Catalysed by dTDP-glucose 4,6-dehydratase: rfbB (HZ989_03935).
3) dTDP-4-oxo-6-deoxy-D-glucose <=> dTDP-4-dehydro-beta-L-rhamnose (R06514, EC 5.1.3.13). Catalysed by dTDP-4-dehydrorhamnose 3,5-epimerase: rfbC (HZ989_03920).
4) dTDP-4-dehydro-beta-L-rhamnose => dTDP-L-rhamnose. dTDP-L-rhamnose + NADP+ <=> dTDP-4-dehydro-beta-L-rhamnose + NADPH + H+ (R02777, EC 1.1.1.133). Catalysed by dTDP-4-dehydrorhamnose reductase: rfbD (HZ989_03930).

## Further reactions
  D-Glucose 1-phosphate <=> D-Glucose 6-phosphate (R08639, EC 5.4.2.2). Catalysed by phosphomannomutase / phosphoglucomutase: HZ989_03855.
  1D-myo-Inositol 3-phosphate => myo-Inositol. 1D-myo-Inositol 3-phosphate + H2O <=> myo-Inositol + Orthophosphate (R01187, EC 3.1.3.25). Catalysed by myo-inositol-1(or 4)-monophosphatase: HZ989_09430, HZ989_12495.
  D-Glucose => D-Glucose 6-phosphate. ATP + D-Glucose <=> ADP + D-Glucose 6-phosphate (R00299, EC 2.7.1.2). Catalysed by glucokinase: glk (HZ989_14010).

## Modules complete in this genome
  dTDP-L-Rha biosynthesis, Glc-1P => dTDP-L-Rha (M00793)
